# Selenocompound metabolism - Ligilactobacillus acidipiscis
KEGG pathway laca00450
Organism: Ligilactobacillus acidipiscis (Prokaryotes > Bacteria > Bacilli > Ligilactobacillus)
Genes are placed on KEGG's reference pathway by orthology. The organism may not use every step.
Class: Metabolism > Metabolism of other amino acids

Reactions:
  L-Selenocysteine => L-Alanine + Hydrogen selenide. L-Selenocysteine + Reduced acceptor <=> Hydrogen selenide + L-Alanine + Acceptor (R03599, EC 4.4.1.16). Catalysed by cysteine desulfurase / selenocysteine lyase: LAC1533_1460.
  L-Selenocystathionine => Selenohomocysteine. L-Selenocystathionine + H2O <=> Selenohomocysteine + Ammonia + Pyruvate (R04941, EC 4.4.1.13). Catalysed by cysteine-S-conjugate beta-lyase: LAC1533_0131; cysteine-S-conjugate beta-lyase: LAC1533_0576.
  L-Selenomethionine => Selenomethionyl-tRNA(Met). ATP + L-Selenomethionine + tRNA(Met) <=> AMP + Diphosphate + Selenomethionyl-tRNA(Met) (R04773, EC 6.1.1.10). Catalysed by methionyl-tRNA synthetase: LAC1533_0729.
  Selenite => Hydrogen selenide. Hydrogen selenide + 3 NADP+ + 3 H2O <=> Selenite + 3 NADPH + 5 H+ (R03596, EC 1.8.1.9). Catalysed by thioredoxin reductase (NADPH): LAC1533_0837.
  Methylselenic acid => Methaneselenol. 2 NADPH + 2 H+ + Methylselenic acid <=> 2 NADP+ + 2 H2O + Methaneselenol (R09372, EC 1.8.1.9). Catalysed by thioredoxin reductase (NADPH): LAC1533_0837.
